Organism: Aureimonas pseudogalii. Proteins placed by automatic annotation (unreviewed entries).

Member: phosphatidylglycerol--prolipoprotein diacylglyceryl transferase (EC 2.5.1.145). Genes: lgt (GGR04_001763, A0A7W6H3P4)
  L-cysteinyl-[prolipoprotein] + a 1,2-diacyl-sn-glycero-3-phospho-(1'-sn-glycerol) = an S-1,2-diacyl-sn-glyceryl-L-cysteinyl-[prolipoprotein] + sn-glycerol 1-phosphate + H(+) [RHEA:56712]

Pathway: lipoprotein biosynthesis (diacylglyceryl transfer) (protein modification) in Aureimonas pseudogalii.
